Pathway: Alanine, aspartate and glutamate metabolism - Oenococcus sicerae
KEGG pathway osi00250
Organism: Oenococcus sicerae (Prokaryotes > Bacteria > Bacilli > Oenococcus)
Derived from the reference map by orthology, which does not show that the pathway is active here.
Class: Metabolism > Amino acid metabolism

[Reactions]
* Succinate semialdehyde => Succinate. Succinate semialdehyde + NAD+ + H2O <=> Succinate + NADH + H+ (R00713, EC 1.2.1.16). Catalysed by succinate-semialdehyde dehydrogenase / glutarate-semialdehyde dehydrogenase: DLJ48_00780.
* Succinate semialdehyde => Succinate. Succinate semialdehyde + NADP+ + H2O <=> Succinate + NADPH + H+ (R00714, EC 1.2.1.16, 1.2.1.79). Catalysed by succinate-semialdehyde dehydrogenase / glutarate-semialdehyde dehydrogenase: DLJ48_00780.
* L-Glutamate => L-Glutamine. ATP + L-Glutamate + Ammonia <=> ADP + Orthophosphate + L-Glutamine (R00253, EC 6.3.1.2). Catalysed by glutamine synthetase: DLJ48_07595.
* L-Glutamine => Ammonia + L-Glutamate. L-Glutamine + H2O <=> L-Glutamate + Ammonia (R00256, EC 3.5.1.2, 6.3.5.5). Catalysed by carbamoyl-phosphate synthase large subunit: carB (DLJ48_04435), carB (DLJ48_07425); carbamoyl-phosphate synthase small subunit: DLJ48_04430, DLJ48_07420; phosphoribosylformylglycinamidine synthase subunit PurQ / glutaminase: purQ (DLJ48_00025).
* L-Glutamine => Carbamoyl phosphate. 2 ATP + L-Glutamine + HCO3- + H2O <=> 2 ADP + Orthophosphate + L-Glutamate + Carbamoyl phosphate (R00575, EC 6.3.5.5). Catalysed by carbamoyl-phosphate synthase large subunit: carB; carbamoyl-phosphate synthase small subunit: DLJ48_04430, DLJ48_07420.
* L-Glutamine => D-Glucosamine 6-phosphate. L-Glutamine + D-Fructose 6-phosphate <=> L-Glutamate + D-Glucosamine 6-phosphate (R00768, EC 2.6.1.16). Catalysed by glutamine---fructose-6-phosphate transaminase (isomerizing): glmS (DLJ48_05815).
* L-Glutamine => 5-Phosphoribosylamine. 5-Phosphoribosylamine + Diphosphate + L-Glutamate <=> L-Glutamine + 5-Phospho-alpha-D-ribose 1-diphosphate + H2O (R01072, EC 2.4.2.14). Catalysed by amidophosphoribosyltransferase: DLJ48_08585.
* L-Asparagine => L-Aspartate. L-Asparagine + H2O <=> L-Aspartate + Ammonia (R00485, EC 3.5.1.1). Catalysed by L-asparaginase: DLJ48_03305.
* L-Aspartate <=> D-Aspartate (R00491, EC 5.1.1.13). Catalysed by aspartate racemase: DLJ48_03595.
* L-Aspartate => N6-(1,2-Dicarboxyethyl)-AMP. GTP + IMP + L-Aspartate <=> GDP + Orthophosphate + N6-(1,2-Dicarboxyethyl)-AMP (R01135, EC 6.3.4.4). Catalysed by adenylosuccinate synthase: DLJ48_08470.
* N6-(1,2-Dicarboxyethyl)-AMP => Fumarate. N6-(1,2-Dicarboxyethyl)-AMP <=> Fumarate + AMP (R01083, EC 4.3.2.2). Catalysed by adenylosuccinate lyase: purB (DLJ48_08465).
* L-Aspartate => N-Carbamoyl-L-aspartate. Carbamoyl phosphate + L-Aspartate <=> Orthophosphate + N-Carbamoyl-L-aspartate (R01397, EC 2.1.3.2). Catalysed by aspartate carbamoyltransferase catalytic subunit: DLJ48_04420.
* L-Aspartate => N-(L-Arginino)succinate. ATP + L-Citrulline + L-Aspartate <=> AMP + Diphosphate + N-(L-Arginino)succinate (R01954, EC 6.3.4.5). Catalysed by argininosuccinate synthase: DLJ48_07470.
* N-(L-Arginino)succinate => Fumarate. N-(L-Arginino)succinate <=> Fumarate + L-Arginine (R01086, EC 4.3.2.1). Catalysed by argininosuccinate lyase: argH (DLJ48_07475).

[Compounds on the reference map, across all species]
Ammonia; Pyruvate; L-Glutamate; 2-Oxoglutarate; Oxaloacetate; L-Alanine; Succinate; L-Aspartate; L-Glutamine; Fumarate; L-Asparagine; Citrate; Carbamoyl phosphate; Succinate semialdehyde; 4-Aminobutanoate; D-Glucosamine 6-phosphate; D-Aspartate; N-Carbamoyl-L-aspartate; 2-Oxoglutaramate; N-Acetyl-L-aspartate; 2-Oxosuccinamate; 5-Phosphoribosylamine; N-(L-Arginino)succinate; N6-(1,2-Dicarboxyethyl)-AMP; (S)-1-Pyrroline-5-carboxylate; N-Acetylaspartylglutamate; beta-Citryl-L-glutamate; N-Acetylaspartylglutamylglutamate

[Related pathways]
* Glycolysis / Gluconeogenesis; Citrate cycle (TCA cycle); Arginine biosynthesis; Purine metabolism; Pyrimidine metabolism; Glycine, serine and threonine metabolism; Monobactam biosynthesis; Lysine biosynthesis; Arginine and proline metabolism; Cyanoamino acid metabolism; D-Amino acid metabolism; Glutathione metabolism; Amino sugar and nucleotide sugar metabolism; Pyruvate metabolism; Glyoxylate and dicarboxylate metabolism; Butanoate metabolism; C5-Branched dibasic acid metabolism; Nicotinate and nicotinamide metabolism; Pantothenate and CoA biosynthesis; Nitrogen metabolism
